DTTP biosynthesis in Acinetobacter pseudolwoffii

Class: Pyrimidine metabolism. Proteins placed by automatic annotation (unreviewed entries).

Member: thymidylate synthase (EC 2.1.1.45). Genes: thyA (F906_02285, N9M581)
  dUMP + (6R)-5,10-methylene-5,6,7,8-tetrahydrofolate = 7,8-dihydrofolate + dTMP [RHEA:12104]
